A KEGG organism pathway
Organism: Stutzerimonas degradans (Prokaryotes > Bacteria > other Gammaproteobacteria > Stutzerimonas)
Genes are placed on KEGG's reference pathway by orthology. The organism may not use every step.

[Reactions]
  Succinate + Quinone => Fumarate + Hydroquinone. Quinone + Succinate <=> Hydroquinone + Fumarate (R02164, EC 1.3.5.1). Catalysed by succinate dehydrogenase flavoprotein subunit: GOM96_00520; succinate dehydrogenase iron-sulfur subunit: sdhB (GOM96_09110), sdhB (GOM96_00525); succinate dehydrogenase cytochrome b subunit: sdhC (GOM96_00510); succinate dehydrogenase membrane anchor subunit: sdhD (GOM96_00515).
  Ubiquinone + NADH + H+ => Ubiquinol + NAD+. Ubiquinone + NADH + H+ + 4 H+ <=> Ubiquinol + NAD+ + 4 H+ (R11945, EC 7.1.1.2). Catalysed by NADH-quinone oxidoreductase subunit A: GOM96_03310; NADH-quinone oxidoreductase subunit B: GOM96_03315; NADH-quinone oxidoreductase subunit E: nuoE (GOM96_03325); NADH-quinone oxidoreductase subunit F: nuoF (GOM96_03330); NADH-quinone oxidoreductase subunit G: nuoG (GOM96_03335); NADH-quinone oxidoreductase subunit H: nuoH (GOM96_03340); NADH-quinone oxidoreductase subunit I: nuoI (GOM96_03345); NADH-quinone oxidoreductase subunit J: nuoJ (GOM96_03350); NADH-quinone oxidoreductase subunit K: nuoK (GOM96_03355); NADH-quinone oxidoreductase subunit L: nuoL (GOM96_03360); NADH-quinone oxidoreductase subunit M: nuoM (GOM96_03365); NADH-quinone oxidoreductase subunit N: nuoN (GOM96_03370); NADH-quinone oxidoreductase subunit C/D: nuoC (GOM96_03320).

[Other genes on the map]
  petA (GOM96_14690): ubiquinol-cytochrome c reductase iron-sulfur subunit [K00411; EC 7.1.1.8]
  GOM96_14695: cytochrome b [K00412]
  GOM96_14700: cytochrome c1 [K00413]
  GOM96_10235: protoheme IX farnesyltransferase [K02257; EC 2.5.1.141]
  GOM96_10210: cytochrome c oxidase subunit 3 [K02276; EC 7.1.1.9]
  ctaD (GOM96_10200): cytochrome c oxidase subunit I [K02274; EC 7.1.1.9]
  ctaD (GOM96_02535): cytochrome c oxidase subunit I [K15408; EC 7.1.1.9]
  coxB (GOM96_10195): cytochrome c oxidase subunit II [K02275; EC 7.1.1.9]
  coxB (GOM96_02530): cytochrome c oxidase subunit II [K02275; EC 7.1.1.9]
  GOM96_10205: cytochrome c oxidase assembly protein [K02258]
  GOM96_10230: heme A synthase [K02259; EC 1.17.99.9]
  ccoN (GOM96_14285): cytochrome-c oxidase, cbb3-type subunit I [K00404; EC 7.1.1.9]
  ccoN (GOM96_02090): cytochrome-c oxidase, cbb3-type subunit I [K00404; EC 7.1.1.9]
  ccoN (GOM96_02105): cytochrome-c oxidase, cbb3-type subunit I [K00404; EC 7.1.1.9]
  ccoO (GOM96_02095): cytochrome-c oxidase, cbb3-type subunit II [K00405]
  ccoO (GOM96_02110): cytochrome-c oxidase, cbb3-type subunit II [K00405]
  GOM96_02115: CcoQ/FixQ family Cbb3-type cytochrome c oxidase assembly chaperone [K00407]
  ccoP (GOM96_02100): cytochrome-c oxidase, cbb3-type subunit III [K00406]
  ccoP (GOM96_02120): cytochrome-c oxidase, cbb3-type subunit III [K00406]
  GOM96_15860: cytochrome bd-I ubiquinol oxidase subunit CydA [K00425; EC 7.1.1.7]
  GOM96_00800: cytochrome ubiquinol oxidase subunit I [K00425; EC 7.1.1.7]
  cydB (GOM96_15865): cytochrome d ubiquinol oxidase subunit II [K00426; EC 7.1.1.7]
  cydB (GOM96_00805): cytochrome d ubiquinol oxidase subunit II [K00426; EC 7.1.1.7]
  cydX (GOM96_15870): cytochrome bd-I oxidase subunit CydX [K00424; EC 7.1.1.7]
  GOM96_14335: c-type cytochrome [K08738]
  GOM96_00640: c-type cytochrome [K08738]
  GOM96_10390: F0F1 ATP synthase subunit alpha [K02111; EC 7.1.2.2, 7.2.2.1]
  atpD (GOM96_10380): F0F1 ATP synthase subunit beta [K02112; EC 7.1.2.2, 7.2.2.1]
  atpG (GOM96_10385): F0F1 ATP synthase subunit gamma [K02115]
  GOM96_10395: F0F1 ATP synthase subunit delta [K02113]
  GOM96_10375: F0F1 ATP synthase subunit epsilon [K02114]
  atpB (GOM96_10410): F0F1 ATP synthase subunit A [K02108]
  GOM96_10400: F0F1 ATP synthase subunit B [K02109]
  atpE (GOM96_10405): F0F1 ATP synthase subunit C [K02110]
  GOM96_07855: inorganic diphosphatase [K01507; EC 3.6.1.1]
  ppk1 (GOM96_12630): polyphosphate kinase 1 [K00937; EC 2.7.4.1]

This pathway is Oxidative phosphorylation - Stutzerimonas degradans.
KEGG pathway sdeg00190
Class: Metabolism > Energy metabolism

[Modules complete in this genome]
  Cytochrome c oxidase, cbb3-type (M00156)
  Cytochrome bd ubiquinol oxidase (M00153)
  NADH:quinone oxidoreductase, prokaryotes (M00144)
  Succinate dehydrogenase, prokaryotes (M00149)
  Cytochrome bc1 complex respiratory unit (M00151)
  Cytochrome c oxidase, prokaryotes (M00155)
  F-type ATPase, prokaryotes and chloroplasts (M00157)
